Organism: Elizabethkingia bruuniana. Proteins placed by automatic annotation (unreviewed entries).

Member: UDP-3-O-(3-hydroxymyristoyl)glucosamine N-acyltransferase (EC 2.3.1.191). Genes: lpxD (I6H88_14160, A0A7T7UX07)
  a UDP-3-O-[(3R)-3-hydroxyacyl]-alpha-D-glucosamine + a (3R)-hydroxyacyl-[ACP] = a UDP-2-N,3-O-bis[(3R)-3-hydroxyacyl]-alpha-D-glucosamine + holo-[ACP] + H(+) [RHEA:53836]

Pathway: LPS lipid A biosynthesis (bacterial outer membrane biogenesis) in Elizabethkingia bruuniana.
